AGORA2 Dorea longicatena ERR1204063: Purine catabolism
Organism: Dorea longicatena ERR1204063
9 reactions and 6 genes.

1. 5aizc decarboxylase, EC 4.1.1.21
   5-amino-1-(5-phospho-D-ribosyl)imidazole-4-carboxylate + proton → 5-amino-1-(5-phospho-D-ribosyl)imidazole + Carbon dioxide  (cytosol)
   Genes: (ERR1204063.contigs.RAST.CDS.500 and unknown gene) or ERR1204063.contigs.RAST.CDS.500

2. Adenosine Deaminase, EC 3.5.4.4
   Adenosine + Water + proton → Inosine + Ammonium  (cytosol)
   Genes: ERR1204063.contigs.RAST.CDS.2540

3. Purine-Nucleoside Phosphorylase (Inosine), EC 2.4.2.1, 2.4.2.15
   Inosine + hydrogenphosphate ⇌ Hypoxanthine + alpha-D-Ribose 1-phosphate  (cytosol)
   Genes: ERR1204063.contigs.RAST.CDS.2539

4. Purine-Nucleoside Phosphorylase (Deoxyinosine), EC 2.4.2.1, 2.4.2.4
   Deoxyinosine + hydrogenphosphate ⇌ 2-Deoxy-D-ribose 1-phosphate + Hypoxanthine  (cytosol)
   Genes: ERR1204063.contigs.RAST.CDS.2539

5. Purine-Nucleoside Phosphorylase (Deoxyadenosine), EC 2.4.2.1
   2-deoxyadenosine + hydrogenphosphate ⇌ 2-Deoxy-D-ribose 1-phosphate + Adenine  (cytosol)
   Genes: ERR1204063.contigs.RAST.CDS.2539

6. Purine-Nucleoside Phosphorylase (Deoxyguanosine), EC 2.4.2.1, 2.4.2.4
   Deoxyguanosine + hydrogenphosphate ⇌ 2-Deoxy-D-ribose 1-phosphate + Guanine  (cytosol)
   Genes: ERR1204063.contigs.RAST.CDS.2539

7. Purine-Nucleoside Phosphorylase (Guanosine), EC 2.4.2.1, 2.4.2.15
   Guanosine + hydrogenphosphate ⇌ Guanine + alpha-D-Ribose 1-phosphate  (cytosol)
   Genes: ERR1204063.contigs.RAST.CDS.2539

8. xanthine phosphoribosyltransferase, EC 2.4.2.22, 2.4.2.8
   5-Phospho-alpha-D-ribose 1-diphosphate + Xanthine → Diphosphate + Xanthosine 5-phosphate  (cytosol)
   Genes: ERR1204063.contigs.RAST.CDS.1187 or ERR1204063.contigs.RAST.CDS.1444

9. Xanthine:NAD+ Oxidoreductase, EC 1.17.1.4
   Water + Nicotinamide adenine dinucleotide + Xanthine → proton + Nicotinamide adenine dinucleotide - reduced + Urate  (cytosol)
   Genes: unknown gene and ERR1204063.contigs.RAST.CDS.1447 and unknown gene

Genes: ERR1204063.contigs.RAST.CDS.500, ERR1204063.contigs.RAST.CDS.2540, ERR1204063.contigs.RAST.CDS.2539, ERR1204063.contigs.RAST.CDS.1187, ERR1204063.contigs.RAST.CDS.1444, ERR1204063.contigs.RAST.CDS.1447